Selenocysteinyl-tRNA(Sec) biosynthesis in Sphingorhabdus contaminans

Class: Aminoacyl-tRNA biosynthesis. Proteins placed by automatic annotation (unreviewed entries).

Sub-pathway: L-seryl-tRNA(Sec) from L-serine and tRNA(Sec)
Step 1 of 1: serine--tRNA ligase (EC 6.1.1.11). Genes: serS (FOM92_05870, A0A553WJM5)
  tRNA(Sec) + L-serine + ATP = L-seryl-tRNA(Sec) + AMP + diphosphate + H(+) [RHEA:42580]
  tRNA(Ser) + L-serine + ATP = L-seryl-tRNA(Ser) + AMP + diphosphate + H(+) [RHEA:12292]
